One subsystem of phaeogem Pelvetia canaliculata, a genome-scale metabolic model of Pelvetia canaliculata: 4 reactions and 22 genes.

reaction | equation | compartment | EC | gene rule | PMID
very-long-chain 3-hydroxyacyl-CoA dehydratase | a very-long-chain (3R)-3-hydroxyacyl-CoA -> a very-long-chain (2E)-2-enoyl-CoA + H2O | cytosol | - | (P_canaliculata_contig27371_12672_1) or (P_canaliculata_contig80_21722_1) or (P_canaliculata_contig17969_9103_1) | -
very-long-chain enoyl-CoA reductase | a very-long-chain (2E)-2-enoyl-CoA + NADPH + H+ -> a very-long-chain 2,3,4-saturated fatty acyl CoA + NADP+ | cytosol | - | (P_canaliculata_contig15719_7124_1) or (P_canaliculata_contig68_20231_1) or (P_canaliculata_contig1799_9112_1 and P_canaliculata_contig19_9578_1) or (P_canaliculata_contig19_9578_1) | -
very-long-chain 3-ketoacyl-CoA synthase | malonyl-CoA + a very-long-chain 2,3,4-saturated fatty acyl CoA -> a very-long-chain oxoacyl-CoA + CoA + CO2 | cytosol | - | (P_canaliculata_contig3186_13971_1 and P_canaliculata_contig768_21312_1) or (P_canaliculata_contig6007_19284_1) or (P_canaliculata_contig9274_23258_1) or (P_canaliculata_contig13938_5066_1) or (P_canaliculata_contig19821_9936_1) or (P_canaliculata_contig768_21312_1) or (P_canaliculata_contig42903_16384_1) or (P_canaliculata_contig9274_23258_1 and P_canaliculata_contig1382_4902_1) or (P_canaliculata_contig3186_13971_1) or (P_canaliculata_contig6007_19284_1 and P_canaliculata_contig42903_16384_1) or (P_canaliculata_contig1382_4902_1) or (P_canaliculata_contig7251_20812_1) | -
3-oxo-behenoyl-CoA reductase | a very-long-chain oxoacyl-CoA + NADPH + H+ -> a very-long-chain (3R)-3-hydroxyacyl-CoA + NADP+ | cytosol | - | (P_canaliculata_contig9001_22921_1) or (P_canaliculata_contig2441_11679_1) or (P_canaliculata_contig15545_6922_1) or (P_canaliculata_contig212_10535_1 and P_canaliculata_contig3982_15697_1) or (P_canaliculata_contig203_10183_1) | -

Subsystem: very long chain fatty acid biosynthesis I